Organism: Solanum lycopersicum
Source: MapMan bin assignment (PLAZA 5.0)

Genes assigned to this bin (2):
- Solyc01g017220.2
- Solyc00g500140.1

MapMan bin: Photosynthesis > photophosphorylation > ATP synthase complex > peripheral CF1 subcomplex > subunit epsilon
Identifier: 1.1.9.2.5
Parent bin: Photosynthesis > photophosphorylation > ATP synthase complex > peripheral CF1 subcomplex
